scopolin biosynthesis

Organism: Zea mays CML277
Source: MaizeGDB_E2P2_CML277 E2P2 pathway table (computationally predicted pathway/genome database)

Identifier: PWY4FS-10
Pathway class: Coumarins Biosynthesis
Evidence in the reference record: computational

Summary (from the reference record of this pathway):
Glycosylation of plant secondary metabolites helps them in their stabilization, solubilization or transport [PMID 11469580]. Scopolin is a glucosylated derivative of scopoletin, a well known coumarin with antimicrobial properties. In tobacco, scopolin accumulates in large amounts during the hypersensitive response (HR) to tobacco mosaic virus (TMV). Over-expression of a scopoletin glucosyltransferase, the enzyme involved in the 7-O-glucosylation of scopoletin, in tobacco caused early development of lesions during the hypersensitive response to TMV [PMID 15159640]. A similar study with transgenic tobacco plants over-expressing scopoletin glucosyltransferase showed enhanced resistance against infection with potato virus Y (PVY) [PMID 15509841].

Steps:
1. UDP-α-D-glucose + scopoletin => H+ + scopolin + UDP (EC 2.4.1.128; SCOPOLETIN-GLUCOSYLTRANSFERASE-RXN)
   enzyme: scopoletin glucosyltransferase, encoded by Zm00024ab057730, Zm00024ab072140, Zm00024ab161660, Zm00024ab360430, Zm00024ab408860

Genes (5): Zm00024ab057730, Zm00024ab072140, Zm00024ab161660, Zm00024ab360430, Zm00024ab408860
